One subsystem of AGORA2 Alistipes onderdonkii ERR2221102, a genome-scale metabolic model of Alistipes onderdonkii ERR2221102, version 2.01: 5 reactions and 2 genes.

reaction | equation | compartment | EC | gene rule | PMID
arabinotriose arabinosidase, periplasmatic | Arabinotriose + 2 H2O -> 3 L-arabinose | periplasm | - | - | -
a-galactosidase (melibiose) | H2O + Melibiose -> D-Galactose + D-glucose | cytosol | 3.2.1.22 | ERR2221102.contigs.RAST.CDS.2950 or ERR2221102.contigs.RAST.CDS.2739 | -
a-galactosidase (stachyose) | H2O + Stachyose <-> D-Galactose + Raffinose | cytosol | 3.2.1.22 | ERR2221102.contigs.RAST.CDS.2739 or ERR2221102.contigs.RAST.CDS.2950 | -
Raffinose galactohydrolase | H2O + Raffinose -> D-Galactose + Sucrose | cytosol | 3.2.1.22 | ERR2221102.contigs.RAST.CDS.2739 or ERR2221102.contigs.RAST.CDS.2950 | -
sucrose hydrolyzing enzyme | H2O + Sucrose -> D-Fructose + D-glucose | cytosol | 3.2.1.26 | - | -

Genes: ERR2221102.contigs.RAST.CDS.2950, ERR2221102.contigs.RAST.CDS.2739

Subsystem: Plant polysaccharide degradation